A KEGG organism pathway
Organism: Caulifigura coniformis (Prokaryotes > Bacteria > Planctomycetota > Caulifigura)
Derived from the reference map by orthology, which does not show that the pathway is active here.
Only part of this genome's gene assignments is listed here.

Reactions:
- D-Glucose 1-phosphate => dTDP-glucose. dTTP + D-Glucose 1-phosphate <=> Diphosphate + dTDP-glucose (R02328, EC 2.7.7.24). Catalysed by glucose-1-phosphate thymidylyltransferase: rmlA1 (Pan44_15510).
- dTDP-glucose => dTDP-4-oxo-6-deoxy-D-glucose. dTDP-glucose <=> dTDP-4-oxo-6-deoxy-D-glucose + H2O (R06513, EC 4.2.1.46). Catalysed by dTDP-glucose 4,6-dehydratase: rfbB_2 (Pan44_48420).

This pathway is Acarbose and validamycin biosynthesis - Caulifigura coniformis.
KEGG pathway ccos00525
Class: Metabolism > Biosynthesis of other secondary metabolites
